Gut microbiome atlas model msp_0058: alpha-Linolenic acid metabolism
Organism: [Ruminococcus] gnavus (metagenomic species pangenome msp_0058)
3 reactions.
The model file names no subsystems; reactions are grouped by the subsystem or pathway that their identifiers have in BiGG, VMH, KEGG or MetaCyc, so a group may be only a fragment of its pathway.

1. rxn07679, EC 4.2.1.17, 4.2.1.74
   H2O + trans-2-Enoyl-OPC8-CoA → 3-Hydroxy-OPC8-CoA  (cytosol)

2. rxn07683, EC 4.2.1.17, 4.2.1.74
   H2O + trans-2-Enoyl-OPC6-CoA → 3-Hydroxy-OPC6-CoA  (cytosol)

3. rxn07687, EC 4.2.1.17, 4.2.1.74
   H2O + trans-2-Enoyl-OPC4-CoA → 3-Hydroxy-OPC4-CoA  (cytosol)